Organism: Fragaria vesca
Source: PlantRegMap
Method: promoter scan with the factor's binding motif, no further support

Genes with the motif in their promoter (472):
gene00189-v1.0-hybrid, gene00311-v1.0-hybrid, gene00330-v1.0-hybrid, gene00401-v1.0-hybrid, gene00402-v1.0-hybrid, gene00405-v1.0-hybrid, gene00425-v1.0-hybrid, gene00623-v1.0-hybrid, gene00647-v1.0-hybrid, gene00683-v1.0-hybrid, gene00684-v1.0-hybrid, gene00685-v1.0-hybrid, gene00754-v1.0-hybrid, gene00770-v1.0-hybrid, gene00913-v1.0-hybrid, gene00914-v1.0-hybrid, gene01090-v1.0-hybrid, gene01229-v1.0-hybrid, gene01408-v1.0-hybrid, gene01618-v1.0-hybrid, gene01755-v1.0-hybrid, gene01869-v1.0-hybrid, gene01933-v1.0-hybrid, gene01934-v1.0-hybrid, gene02129-v1.0-hybrid,
gene02221-v1.0-hybrid, gene02387-v1.0-hybrid, gene02397-v1.0-hybrid, gene02526-v1.0-hybrid, gene02557-v1.0-hybrid, gene02593-v1.0-hybrid, gene02694-v1.0-hybrid, gene02776-v1.0-hybrid, gene03093-v1.0-hybrid, gene03163-v1.0-hybrid, gene03193-v1.0-hybrid, gene03402-v1.0-hybrid, gene03481-v1.0-hybrid, gene03577-v1.0-hybrid, gene03578-v1.0-hybrid, gene03620-v1.0-hybrid, gene03759-v1.0-hybrid, gene03873-v1.0-hybrid, gene03885-v1.0-hybrid, gene03947-v1.0-hybrid, gene04164-v1.0-hybrid, gene04322-v1.0-hybrid, gene04337-v1.0-hybrid, gene04356-v1.0-hybrid, gene04465-v1.0-hybrid,
gene04466-v1.0-hybrid, gene04815-v1.0-hybrid, gene04991-v1.0-hybrid, gene05089-v1.0-hybrid, gene05098-v1.0-hybrid, gene05128-v1.0-hybrid, gene05161-v1.0-hybrid, gene05211-v1.0-hybrid, gene05232-v1.0-hybrid, gene05337-v1.0-hybrid, gene05340-v1.0-hybrid, gene05408-v1.0-hybrid, gene05496-v1.0-hybrid, gene05584-v1.0-hybrid, gene05614-v1.0-hybrid, gene05637-v1.0-hybrid, gene05736-v1.0-hybrid, gene05784-v1.0-hybrid, gene05923-v1.0-hybrid, gene05924-v1.0-hybrid, gene06028-v1.0-hybrid, gene06030-v1.0-hybrid, gene06037-v1.0-hybrid, gene06052-v1.0-hybrid, gene06073-v1.0-hybrid,
gene06092-v1.0-hybrid, gene06354-v1.0-hybrid, gene06390-v1.0-hybrid, gene06493-v1.0-hybrid, gene06546-v1.0-hybrid, gene06564-v1.0-hybrid, gene06570-v1.0-hybrid, gene06584-v1.0-hybrid, gene06622-v1.0-hybrid, gene06788-v1.0-hybrid, gene06855-v1.0-hybrid, gene06921-v1.0-hybrid, gene07042-v1.0-hybrid, gene07392-v1.0-hybrid, gene07452-v1.0-hybrid, gene07670-v1.0-hybrid, gene07711-v1.0-hybrid, gene07935-v1.0-hybrid, gene07938-v1.0-hybrid, gene07939-v1.0-hybrid, gene07980-v1.0-hybrid, gene08195-v1.0-hybrid, gene08245-v1.0-hybrid, gene08257-v1.0-hybrid, gene08398-v1.0-hybrid,
gene08479-v1.0-hybrid, gene08547-v1.0-hybrid, gene08550-v1.0-hybrid, gene08574-v1.0-hybrid, gene08702-v1.0-hybrid, gene08841-v1.0-hybrid, gene08937-v1.0-hybrid, gene08953-v1.0-hybrid, gene08963-v1.0-hybrid, gene08990-v1.0-hybrid, gene09156-v1.0-hybrid, gene09471-v1.0-hybrid, gene09480-v1.0-hybrid, gene09620-v1.0-hybrid, gene09696-v1.0-hybrid, gene09763-v1.0-hybrid, gene09854-v1.0-hybrid, gene09855-v1.0-hybrid, gene10030-v1.0-hybrid, gene10096-v1.0-hybrid, gene10127-v1.0-hybrid, gene10128-v1.0-hybrid, gene10192-v1.0-hybrid, gene10212-v1.0-hybrid, gene10226-v1.0-hybrid,
gene10277-v1.0-hybrid, gene10327-v1.0-hybrid, gene10358-v1.0-hybrid, gene10391-v1.0-hybrid, gene10643-v1.0-hybrid, gene10679-v1.0-hybrid, gene10769-v1.0-hybrid, gene10874-v1.0-hybrid, gene10915-v1.0-hybrid, gene10924-v1.0-hybrid, gene10958-v1.0-hybrid, gene10960-v1.0-hybrid, gene11010-v1.0-hybrid, gene11050-v1.0-hybrid, gene11065-v1.0-hybrid, gene11109-v1.0-hybrid, gene11110-v1.0-hybrid, gene11111-v1.0-hybrid, gene11140-v1.0-hybrid, gene11146-v1.0-hybrid, gene11195-v1.0-hybrid, gene11357-v1.0-hybrid, gene11631-v1.0-hybrid, gene11632-v1.0-hybrid, gene11705-v1.0-hybrid,
gene11706-v1.0-hybrid, gene11750-v1.0-hybrid, gene11995-v1.0-hybrid, gene11996-v1.0-hybrid, gene12018-v1.0-hybrid, gene12019-v1.0-hybrid, gene12022-v1.0-hybrid, gene12073-v1.0-hybrid, gene12089-v1.0-hybrid, gene12103-v1.0-hybrid, gene12147-v1.0-hybrid, gene12308-v1.0-hybrid, gene12406-v1.0-hybrid, gene12454-v1.0-hybrid, gene12541-v1.0-hybrid, gene12596-v1.0-hybrid, gene12597-v1.0-hybrid, gene12629-v1.0-hybrid, gene12630-v1.0-hybrid, gene12634-v1.0-hybrid, gene12635-v1.0-hybrid, gene12669-v1.0-hybrid, gene12670-v1.0-hybrid, gene12683-v1.0-hybrid, gene12713-v1.0-hybrid,
gene12755-v1.0-hybrid, gene12786-v1.0-hybrid, gene12787-v1.0-hybrid, gene12788-v1.0-hybrid, gene12836-v1.0-hybrid, gene12886-v1.0-hybrid, gene12915-v1.0-hybrid, gene12916-v1.0-hybrid, gene12973-v1.0-hybrid, gene12975-v1.0-hybrid, gene13007-v1.0-hybrid, gene13036-v1.0-hybrid, gene13205-v1.0-hybrid, gene13207-v1.0-hybrid, gene13229-v1.0-hybrid, gene13250-v1.0-hybrid, gene13254-v1.0-hybrid, gene13271-v1.0-hybrid, gene13414-v1.0-hybrid, gene13545-v1.0-hybrid, gene13576-v1.0-hybrid, gene13611-v1.0-hybrid, gene13620-v1.0-hybrid, gene13999-v1.0-hybrid, gene14059-v1.0-hybrid,
gene14079-v1.0-hybrid, gene14081-v1.0-hybrid, gene14105-v1.0-hybrid, gene14126-v1.0-hybrid, gene14141-v1.0-hybrid, gene14302-v1.0-hybrid, gene14303-v1.0-hybrid, gene14366-v1.0-hybrid, gene14587-v1.0-hybrid, gene14592-v1.0-hybrid, gene14599-v1.0-hybrid, gene14614-v1.0-hybrid, gene14716-v1.0-hybrid, gene14755-v1.0-hybrid, gene14756-v1.0-hybrid, gene14770-v1.0-hybrid, gene14973-v1.0-hybrid, gene15022-v1.0-hybrid, gene15066-v1.0-hybrid, gene15171-v1.0-hybrid, gene15203-v1.0-hybrid, gene15267-v1.0-hybrid, gene15337-v1.0-hybrid, gene15344-v1.0-hybrid, gene15350-v1.0-hybrid,
gene15366-v1.0-hybrid, gene15380-v1.0-hybrid, gene15470-v1.0-hybrid, gene15597-v1.0-hybrid, gene15635-v1.0-hybrid, gene15636-v1.0-hybrid, gene15902-v1.0-hybrid, gene15986-v1.0-hybrid, gene16054-v1.0-hybrid, gene16076-v1.0-hybrid, gene16140-v1.0-hybrid, gene16148-v1.0-hybrid, gene16237-v1.0-hybrid, gene16318-v1.0-hybrid, gene16319-v1.0-hybrid, gene16338-v1.0-hybrid, gene16397-v1.0-hybrid, gene16517-v1.0-hybrid, gene16611-v1.0-hybrid, gene16677-v1.0-hybrid, gene16699-v1.0-hybrid, gene16700-v1.0-hybrid, gene16701-v1.0-hybrid, gene16726-v1.0-hybrid, gene16807-v1.0-hybrid,
gene17065-v1.0-hybrid, gene17118-v1.0-hybrid, gene17203-v1.0-hybrid, gene17232-v1.0-hybrid, gene17284-v1.0-hybrid, gene17321-v1.0-hybrid, gene17322-v1.0-hybrid, gene17342-v1.0-hybrid, gene17400-v1.0-hybrid, gene17433-v1.0-hybrid, gene17524-v1.0-hybrid, gene17541-v1.0-hybrid, gene18045-v1.0-hybrid, gene18079-v1.0-hybrid, gene18098-v1.0-hybrid, gene18191-v1.0-hybrid, gene18203-v1.0-hybrid, gene18215-v1.0-hybrid, gene18271-v1.0-hybrid, gene18356-v1.0-hybrid, gene18511-v1.0-hybrid, gene18595-v1.0-hybrid, gene18650-v1.0-hybrid, gene18853-v1.0-hybrid, gene18927-v1.0-hybrid,
gene19074-v1.0-hybrid, gene19287-v1.0-hybrid, gene19447-v1.0-hybrid, gene19490-v1.0-hybrid, gene19612-v1.0-hybrid, gene19766-v1.0-hybrid, gene19840-v1.0-hybrid, gene19879-v1.0-hybrid, gene19952-v1.0-hybrid, gene19953-v1.0-hybrid, gene19994-v1.0-hybrid, gene20141-v1.0-hybrid, gene20180-v1.0-hybrid, gene20185-v1.0-hybrid, gene20260-v1.0-hybrid, gene20273-v1.0-hybrid, gene20472-v1.0-hybrid, gene20487-v1.0-hybrid, gene20601-v1.0-hybrid, gene20738-v1.0-hybrid, gene20933-v1.0-hybrid, gene20952-v1.0-hybrid, gene20993-v1.0-hybrid, gene21020-v1.0-hybrid, gene21224-v1.0-hybrid,
gene21331-v1.0-hybrid, gene21332-v1.0-hybrid, gene21344-v1.0-hybrid, gene21353-v1.0-hybrid, gene21372-v1.0-hybrid, gene21425-v1.0-hybrid, gene21442-v1.0-hybrid, gene21448-v1.0-hybrid, gene21457-v1.0-hybrid, gene21538-v1.0-hybrid, gene21539-v1.0-hybrid, gene21593-v1.0-hybrid, gene21624-v1.0-hybrid, gene21634-v1.0-hybrid, gene21641-v1.0-hybrid, gene21692-v1.0-hybrid, gene22070-v1.0-hybrid, gene22119-v1.0-hybrid, gene22183-v1.0-hybrid, gene22237-v1.0-hybrid, gene22307-v1.0-hybrid, gene22342-v1.0-hybrid, gene22421-v1.0-hybrid, gene22474-v1.0-hybrid, gene22488-v1.0-hybrid,
gene22510-v1.0-hybrid, gene22679-v1.0-hybrid, gene22838-v1.0-hybrid, gene22920-v1.0-hybrid, gene23143-v1.0-hybrid, gene23175-v1.0-hybrid, gene23319-v1.0-hybrid, gene23354-v1.0-hybrid, gene23478-v1.0-hybrid, gene23490-v1.0-hybrid, gene23569-v1.0-hybrid, gene23703-v1.0-hybrid, gene23788-v1.0-hybrid, gene23889-v1.0-hybrid, gene23965-v1.0-hybrid, gene24068-v1.0-hybrid, gene24310-v1.0-hybrid, gene24439-v1.0-hybrid, gene24443-v1.0-hybrid, gene24478-v1.0-hybrid, gene24524-v1.0-hybrid, gene24574-v1.0-hybrid, gene24603-v1.0-hybrid, gene24775-v1.0-hybrid, gene24778-v1.0-hybrid,
gene24779-v1.0-hybrid, gene24802-v1.0-hybrid, gene24828-v1.0-hybrid, gene24869-v1.0-hybrid, gene24872-v1.0-hybrid, gene24894-v1.0-hybrid, gene24900-v1.0-hybrid, gene25052-v1.0-hybrid, gene25231-v1.0-hybrid, gene25350-v1.0-hybrid, gene25406-v1.0-hybrid, gene25494-v1.0-hybrid, gene25499-v1.0-hybrid, gene25649-v1.0-hybrid, gene25688-v1.0-hybrid, gene25878-v1.0-hybrid, gene25997-v1.0-hybrid, gene25998-v1.0-hybrid, gene26096-v1.0-hybrid, gene26151-v1.0-hybrid, gene26177-v1.0-hybrid, gene26222-v1.0-hybrid, gene26291-v1.0-hybrid, gene26302-v1.0-hybrid, gene26388-v1.0-hybrid,
gene26389-v1.0-hybrid, gene26401-v1.0-hybrid, gene26751-v1.0-hybrid, gene26861-v1.0-hybrid, gene26862-v1.0-hybrid, gene26964-v1.0-hybrid, gene26965-v1.0-hybrid, gene27059-v1.0-hybrid, gene27085-v1.0-hybrid, gene27199-v1.0-hybrid, gene27221-v1.0-hybrid, gene27267-v1.0-hybrid, gene27274-v1.0-hybrid, gene27479-v1.0-hybrid, gene27494-v1.0-hybrid, gene27649-v1.0-hybrid, gene27711-v1.0-hybrid, gene27725-v1.0-hybrid, gene27933-v1.0-hybrid, gene27934-v1.0-hybrid, gene27950-v1.0-hybrid, gene27962-v1.0-hybrid, gene27963-v1.0-hybrid, gene28009-v1.0-hybrid, gene28101-v1.0-hybrid,
gene28179-v1.0-hybrid, gene28207-v1.0-hybrid, gene28251-v1.0-hybrid, gene28306-v1.0-hybrid, gene28330-v1.0-hybrid, gene28443-v1.0-hybrid, gene28498-v1.0-hybrid, gene28560-v1.0-hybrid, gene28561-v1.0-hybrid, gene28605-v1.0-hybrid, gene28772-v1.0-hybrid, gene29016-v1.0-hybrid, gene29045-v1.0-hybrid, gene29127-v1.0-hybrid, gene29194-v1.0-hybrid, gene29345-v1.0-hybrid, gene29373-v1.0-hybrid, gene29379-v1.0-hybrid, gene29399-v1.0-hybrid, gene29440-v1.0-hybrid, gene29733-v1.0-hybrid, gene29735-v1.0-hybrid, gene29769-v1.0-hybrid, gene29894-v1.0-hybrid, gene29994-v1.0-hybrid,
gene30145-v1.0-hybrid, gene30146-v1.0-hybrid, gene30151-v1.0-hybrid, gene30363-v1.0-hybrid, gene30365-v1.0-hybrid, gene30449-v1.0-hybrid, gene30710-v1.0-hybrid, gene30803-v1.0-hybrid, gene30822-v1.0-hybrid, gene30858-v1.0-hybrid, gene30971-v1.0-hybrid, gene31041-v1.0-hybrid, gene31061-v1.0-hybrid, gene31062-v1.0-hybrid, gene31158-v1.0-hybrid, gene31249-v1.0-hybrid, gene31266-v1.0-hybrid, gene31306-v1.0-hybrid, gene31321-v1.0-hybrid, gene31477-v1.0-hybrid, gene31845-v1.0-hybrid, gene31846-v1.0-hybrid, gene31847-v1.0-hybrid, gene32071-v1.0-hybrid, gene32160-v1.0-hybrid,
gene32176-v1.0-hybrid, gene32214-v1.0-hybrid, gene32324-v1.0-hybrid, gene32350-v1.0-hybrid, gene32386-v1.0-hybrid, gene32405-v1.0-hybrid, gene32451-v1.0-hybrid, gene32474-v1.0-hybrid, gene32504-v1.0-hybrid, gene32506-v1.0-hybrid, gene33853-v1.0-hybrid, gene33922-v1.0-hybrid, gene33951-v1.0-hybrid, gene34158-v1.0-hybrid, gene34183-v1.0-hybrid, gene34245-v1.0-hybrid, gene34252-v1.0-hybrid, gene34255-v1.0-hybrid, gene34399-v1.0-hybrid, gene34483-v1.0-hybrid, gene34734-v1.0-hybrid, gene35106-v1.0-hybrid

Regulon: gene12294-v1.0-hybrid targets
